# Pyrimidine metabolism - Thermococcus guaymasensis
KEGG pathway tgy00240
Organism: Thermococcus guaymasensis (Prokaryotes > Archaea > Methanobacteriota > Thermococcus)
Projected from a reference pathway through KEGG orthologs, so not all of it need apply to this organism.
Class: Metabolism > Nucleotide metabolism

Pyrimidine ribonucleotide biosynthesis, UMP => UDP/UTP,CDP/CTP (module M00052, complete in this genome):
(1) UMP <=> UDP. ATP + UMP <=> ADP + UDP (R00158, EC 2.7.4.22). Catalysed by uridylate kinase: X802_05655.
(2) UDP <=> UTP. ATP + UDP <=> ADP + UTP (R00156, EC 2.7.4.6). Catalysed by nucleoside-diphosphate kinase: X802_02110.
(3) UTP => CTP. ATP + UTP + Ammonia <=> ADP + Orthophosphate + CTP (R00571, EC 6.3.4.2). Catalysed by CTP synthase: pyrG (X802_01230). Alternatively: ATP + UTP + L-Glutamine + H2O <=> ADP + Orthophosphate + CTP + L-Glutamate (R00573, EC 6.3.4.2). Catalysed by CTP synthase: pyrG.
(4) CTP <=> CDP. ATP + CDP <=> ADP + CTP (R00570, EC 2.7.4.6). Catalysed by nucleoside-diphosphate kinase: X802_02110.

De novo pyrimidine biosynthesis, glutamine (+ PRPP) => UMP (module M00051, partly present):
(1) L-Glutamine => Carbamoyl phosphate. Reaction R00575. No gene is listed for this step.
(2) Carbamoyl phosphate => N-Carbamoyl-L-aspartate. Carbamoyl phosphate + L-Aspartate <=> Orthophosphate + N-Carbamoyl-L-aspartate (R01397, EC 2.1.3.2). Catalysed by aspartate carbamoyltransferase catalytic subunit: X802_05145; aspartate carbamoyltransferase regulatory subunit: X802_05140.
(3) N-Carbamoyl-L-aspartate <=> (S)-Dihydroorotate. (S)-Dihydroorotate + H2O <=> N-Carbamoyl-L-aspartate (R01993, EC 3.5.2.3). Catalysed by dihydroorotase: X802_05475.
(4) (S)-Dihydroorotate <=> Orotate. (S)-Dihydroorotate + NAD+ <=> Orotate + H+ + NADH (R01869, EC 1.3.1.14). Catalysed by dihydroorotate dehydrogenase electron transfer subunit: X802_05470; dihydroorotate dehydrogenase (NAD+) catalytic subunit: X802_05640.
(5) Orotate + 5-Phospho-alpha-D-ribose 1-diphosphate <=> Orotidine 5'-phosphate. Orotidine 5'-phosphate + Diphosphate <=> Orotate + 5-Phospho-alpha-D-ribose 1-diphosphate (R01870, EC 2.4.2.10). Catalysed by orotate phosphoribosyltransferase: X802_02235.
(6) Orotidine 5'-phosphate => UMP. Orotidine 5'-phosphate <=> UMP + CO2 (R00965, EC 4.1.1.23). Catalysed by orotidine-5'-phosphate decarboxylase: X802_01975.

Pyrimidine deoxyribonucleotide biosynthesis, UDP => dTTP (module M00938, partly present):
(1) UDP => dUDP. dUDP + Thioredoxin disulfide + H2O <=> Thioredoxin + UDP (R02018, EC 1.17.4.1). Catalysed by ribonucleoside-diphosphate reductase alpha chain: X802_06045.
(2) dUDP <=> dUTP. ATP + dUDP <=> ADP + dUTP (R02331, EC 2.7.4.6). Catalysed by nucleoside-diphosphate kinase: X802_02110.
(3) dUTP => dUMP. Reaction R02100. No gene is listed for this step.
(4) dUMP => dTMP. 5,10-Methylenetetrahydrofolate + dUMP + NADPH + H+ <=> Tetrahydrofolate + dTMP + NADP+ (R06613, EC 2.1.1.148). Catalysed by thymidylate synthase (FAD): X802_08040.
(5) dTMP => dTDP. ATP + dTMP <=> ADP + dTDP (R02094, EC 2.7.4.9). Catalysed by dTMP kinase: X802_01815.
(6) dTDP <=> dTTP. ATP + dTDP <=> ADP + dTTP (R02093, EC 2.7.4.6). Catalysed by nucleoside-diphosphate kinase: X802_02110.

Deoxyribonucleotide biosynthesis, ADP/GDP/CDP/UDP => dATP/dGTP/dCTP/dUTP (module M00053, partly present):
(1) ADP => dADP. dADP + Thioredoxin disulfide + H2O <=> Thioredoxin + ADP (R02017, EC 1.17.4.1). Catalysed by ribonucleoside-diphosphate reductase alpha chain: X802_06045.
(2) dADP => dATP. ATP + dADP <=> ADP + dATP (R01137, EC 2.7.4.6). Catalysed by nucleoside-diphosphate kinase: X802_02110.
(3) New starting compound: GDP => dGDP. dGDP + Thioredoxin disulfide + H2O <=> GDP + Thioredoxin (R02019, EC 1.17.4.1). Catalysed by ribonucleoside-diphosphate reductase alpha chain: X802_06045.
(4) dGDP => dGTP. ATP + dGDP <=> ADP + dGTP (R01857, EC 2.7.4.6). Catalysed by nucleoside-diphosphate kinase: X802_02110.
(5) New starting compound: CDP => dCDP. dCDP + Thioredoxin disulfide + H2O <=> Thioredoxin + CDP (R02024, EC 1.17.4.1). Catalysed by ribonucleoside-diphosphate reductase alpha chain: X802_06045.
(6) dCDP <=> dCTP. ATP + dCDP <=> ADP + dCTP (R02326, EC 2.7.4.6). Catalysed by nucleoside-diphosphate kinase: X802_02110.
(7) New starting compound: UDP => dUDP. Reaction R02018 (X802_06045), as in step 1 of module M00938.
(8) dUDP <=> dUTP. Reaction R02331 (X802_02110), as in step 2 of module M00938.

Further reactions:
- Uracil => UMP. UMP + Diphosphate <=> Uracil + 5-Phospho-alpha-D-ribose 1-diphosphate (R00966, EC 2.4.2.9). Catalysed by uracil phosphoribosyltransferase: X802_10790.
- UMP => Uridine. UMP + H2O <=> Uridine + Orthophosphate (R00963, EC 3.1.3.5). Catalysed by 5'/3'-nucleotidase: X802_10680.
- UMP => Uracil. UMP + Orthophosphate <=> Uracil + D-Ribose 1,5-bisphosphate (R10838, EC 2.4.2.57). Catalysed by AMP phosphorylase: X802_02315.
- Uridine <=> Uracil. Uridine + Orthophosphate <=> Uracil + alpha-D-Ribose 1-phosphate (R01876, EC 2.4.2.3). Catalysed by uridine phosphorylase: X802_01535.
- dUMP => dUDP. ATP + dUMP <=> ADP + dUDP (R02098, EC 2.7.4.9). Catalysed by dTMP kinase: X802_01815.
- dUMP => Deoxyuridine. dUMP + H2O <=> Deoxyuridine + Orthophosphate (R02102, EC 3.1.3.5). Catalysed by 5'/3'-nucleotidase: X802_10680.
- Deoxyuridine => dUMP. ATP + Deoxyuridine <=> ADP + dUMP (R02099, EC 2.7.1.21). Catalysed by thymidine kinase: X802_07675.
- Deoxyuridine <=> Uracil. Deoxyuridine + Orthophosphate <=> Uracil + 2-Deoxy-D-ribose 1-phosphate (R02484, EC 2.4.2.3). Catalysed by uridine phosphorylase: X802_01535.
- dTMP => Thymidine. dTMP + H2O <=> Thymidine + Orthophosphate (R01569, EC 3.1.3.5). Catalysed by 5'/3'-nucleotidase: X802_10680.
- Thymidine => dTMP. ATP + Thymidine <=> ADP + dTMP (R01567, EC 2.7.1.21). Catalysed by thymidine kinase: X802_07675.
- dTTP => dTMP. dTTP + H2O <=> dTMP + Diphosphate (R11323, EC 3.6.1.-). Catalysed by nucleoside triphosphate pyrophosphatase: X802_02600.
- UTP => UMP. UTP + H2O <=> UMP + Diphosphate (R00662, EC 3.6.1.-). Catalysed by nucleoside triphosphate pyrophosphatase: X802_02600.
- UTP => dUTP. UTP + Formate <=> dUTP + CO2 + H2O (R11635, EC 1.1.98.6). Catalysed by ribonucleoside-triphosphate reductase (formate): X802_04760.
- CTP => CMP. CTP + H2O <=> CMP + Diphosphate (R00515, EC 3.6.1.-). Catalysed by nucleoside triphosphate pyrophosphatase: X802_02600.
- Cytidine => CMP. ATP + Cytidine <=> ADP + CMP (R00513, EC 2.7.1.213). Catalysed by cytidine kinase: X802_04890.
- CMP => Cytidine. CMP + H2O <=> Cytidine + Orthophosphate (R00511, EC 3.1.3.5). Catalysed by 5'/3'-nucleotidase: X802_10680.
- CMP <=> CDP. ATP + CMP <=> ADP + CDP (R00512, EC 2.7.4.25). Catalysed by CMP/dCMP kinase: X802_03000.
- CMP => Cytosine. CMP + Orthophosphate <=> Cytosine + D-Ribose 1,5-bisphosphate (R10837, EC 2.4.2.57). Catalysed by AMP phosphorylase: X802_02315.
- dCMP => dUMP. dCMP + H2O <=> dUMP + Ammonia (R01663, EC 3.5.4.12). Catalysed by dCMP deaminase: X802_08955.
- dCMP => Deoxycytidine. dCMP + H2O <=> Deoxycytidine + Orthophosphate (R01664, EC 3.1.3.5). Catalysed by 5'/3'-nucleotidase: X802_10680.
- dCMP <=> dCDP. ATP + dCMP <=> ADP + dCDP (R01665, EC 2.7.4.25). Catalysed by CMP/dCMP kinase: X802_03000.
- 2'-Deoxy-5-hydroxymethylcytidine-5'-diphosphate => 2'-Deoxy-5-hydroxymethylcytidine-5'-triphosphate. 2'-Deoxy-5-hydroxymethylcytidine-5'-diphosphate + ATP <=> 2'-Deoxy-5-hydroxymethylcytidine-5'-triphosphate + ADP (R00139, EC 2.7.4.6). Catalysed by nucleoside-diphosphate kinase: X802_02110.
- dCTP => dUTP. dCTP + H2O <=> dUTP + Ammonia (R02325, EC 3.5.4.13). Catalysed by dCTP deaminase: X802_06410.
- CTP => dCTP. CTP + Formate <=> dCTP + CO2 + H2O (R11636, EC 1.1.98.6). Catalysed by ribonucleoside-triphosphate reductase (formate): X802_04760.
- 3'-UMP => Uridine. 3'-UMP + H2O <=> Uridine + Orthophosphate (R01877, EC 3.1.3.6). Catalysed by 5'/3'-nucleotidase: X802_10680.
- 3'-CMP => Cytidine. 3'-CMP + H2O <=> Cytidine + Orthophosphate (R02370, EC 3.1.3.6). Catalysed by 5'/3'-nucleotidase: X802_10680.

Modules complete in this genome:
- Pyrimidine ribonucleotide biosynthesis, UMP => UDP/UTP,CDP/CTP (M00052)
- Pentose bisphosphate pathway (nucleoside degradation), archaea, nucleoside/NMP => 3-PGA/glycerone phosphate (M00968)
